Organism: Galemys pyrenaicus. Proteins placed by automatic annotation (unreviewed entries).

Member: heparosan-N-sulfate-glucuronate 5-epimerase (EC 5.1.3.17). Genes: J0S82_004203 (A0A8J5ZRU8)
  [heparosan-N-sulfate](n) = [heparan-N-sulfate](n) [RHEA:20197]
Member: [heparan sulfate]-glucosamine N-sulfotransferase (EC 2.8.2.8). Genes: J0S82_002748 (A0A8J5Z8X6)
  alpha-D-glucosaminyl-[heparan sulfate](n) + 3'-phosphoadenylyl sulfate = N-sulfo-alpha-D-glucosaminyl-[heparan sulfate](n) + adenosine 3',5'-bisphosphate + 2 H(+) [RHEA:21980]
Other members. Genes: J0S82_016548 (A0A8J5ZWJ3)

Pathway: heparin biosynthesis (glycan metabolism) in Galemys pyrenaicus.
